Purine synthesis in Blautia wexlerae ERR2230049
Subsystem of AGORA2 Blautia wexlerae ERR2230049, a genome-scale metabolic model of Blautia wexlerae ERR2230049, version 2.01. It holds 11 reactions and 10 genes.

- N6-(1,2-Dicarboxyethyl)-AMP <-> AMP + Fumarate in the cytosol. adenylsuccinate lyase (EC 4.3.2.2), encoded by ERR2230049.contigs.RAST.CDS.103.
- (S)-2-[5-Amino-1-(5-phospho-D-ribosyl)imidazole-4-carboxamido]succinate <-> 5-Amino-1-(5-Phospho-D-ribosyl)imidazole-4-carboxamide + Fumarate in the cytosol. adenylosuccinate lyase (EC 4.3.2.2), encoded by ERR2230049.contigs.RAST.CDS.103.
- 10-Formyltetrahydrofolate + 5-Amino-1-(5-Phospho-D-ribosyl)imidazole-4-carboxamide <-> 5-Formamido-1-(5-phospho-D-ribosyl)imidazole-4-carboxamide + 5,6,7,8-Tetrahydrofolate in the cytosol. Phosphoribosylaminoimidazolecarboxamide Formyltransferase (EC 2.1.2.3), encoded by ERR2230049.contigs.RAST.CDS.3851 and ERR2230049.contigs.RAST.CDS.3851.
- H2O + IMP <-> 5-Formamido-1-(5-phospho-D-ribosyl)imidazole-4-carboxamide in the cytosol. IMP Cyclohydrolase (EC 2.1.2.3, 3.5.4.10), encoded by ERR2230049.contigs.RAST.CDS.3851 and ERR2230049.contigs.RAST.CDS.3851.
- L-glutamine + H2O + 5-Phospho-alpha-D-ribose 1-diphosphate -> L-glutamate + Diphosphate + 5-Phospho-beta-D-ribosylamine in the cytosol. Glutamine Phosphoribosyldiphosphate Amidotransferase (EC 2.4.2.14), encoded by ERR2230049.contigs.RAST.CDS.3836 or ERR2230049.contigs.RAST.CDS.485.
- ATP + Glycine + 5-Phospho-beta-D-ribosylamine -> ADP + N1-(5-Phospho-D-ribosyl)glycinamide + H+ + phosphate in the cytosol. phosphoribosylglycinamide synthetase (EC 6.3.4.13), encoded by ERR2230049.contigs.RAST.CDS.1521.
- 10-Formyltetrahydrofolate + N1-(5-Phospho-D-ribosyl)glycinamide -> N2-Formyl-N1-(5-phospho-D-ribosyl)glycinamide + H+ + 5,6,7,8-Tetrahydrofolate in the cytosol. phosphoribosylglycinamide formyltransferase, irreversible (EC 2.1.2.2), encoded by ERR2230049.contigs.RAST.CDS.1520.
- ATP + N2-Formyl-N1-(5-phospho-D-ribosyl)glycinamide + L-glutamine + H2O -> ADP + 2-(Formamido)-N1-(5-phospho-D-ribosyl)acetamidine + L-glutamate + H+ + phosphate in the cytosol. Phosphoribosylformylglycinamidine Synthase (EC 6.3.5.3), encoded by unknown gene and ERR2230049.contigs.RAST.CDS.419 and ERR2230049.contigs.RAST.CDS.419.
- ATP + 2-(Formamido)-N1-(5-phospho-D-ribosyl)acetamidine -> ADP + 5-amino-1-(5-phospho-D-ribosyl)imidazole + 2 H+ + phosphate in the cytosol. phosphoribosylaminoimidazole synthase (EC 6.3.3.1), encoded by ERR2230049.contigs.RAST.CDS.1519.
- 5-amino-1-(5-phospho-D-ribosyl)imidazole + ATP + Bicarbonate -> 5-amino-1-(5-phospho-D-ribosyl)imidazole-4-carboxylate + ADP + H+ + phosphate in the cytosol. Phosphoribosylaminoimidazole carboxylase (EC 4.1.1.21), encoded by ERR2230049.contigs.RAST.CDS.1518 and unknown gene.
- 5-amino-1-(5-phospho-D-ribosyl)imidazole-4-carboxylate + L-aspartate + ATP -> (S)-2-[5-Amino-1-(5-phospho-D-ribosyl)imidazole-4-carboxamido]succinate + ADP + H+ + phosphate in the cytosol. phosphoribosylaminoimidazolesuccinocarboxamide synthase (EC 6.3.2.6), encoded by ERR2230049.contigs.RAST.CDS.724.

Genes: ERR2230049.contigs.RAST.CDS.103, ERR2230049.contigs.RAST.CDS.3851, ERR2230049.contigs.RAST.CDS.1518, ERR2230049.contigs.RAST.CDS.1520, ERR2230049.contigs.RAST.CDS.3836, ERR2230049.contigs.RAST.CDS.485, ERR2230049.contigs.RAST.CDS.1521, ERR2230049.contigs.RAST.CDS.1519, ERR2230049.contigs.RAST.CDS.724, ERR2230049.contigs.RAST.CDS.419